Lipid A biosynthesis in Psychrosphaera aestuarii PSC101

Genome GCF_017948405.1 (Gammaproteobacteria); 9 of 9 orthologous groups present.

- LpxA, Acyl-[acyl carrier protein]--UDP-N-acetylglucosamine O-acyltransferase (COG1043; EC 2.3.1.129): J9318_RS11045 (WP_210559976.1, 253 aa)
  a (3R)-hydroxyacyl-[ACP] + UDP-N-acetyl-alpha-D-glucosamine = a UDP-3-O-[(3R)-3-hydroxyacyl]-N-acetyl-alpha-D-glucosamine + holo-[ACP]
- LpxC, UDP-3-O-acyl-N-acetylglucosamine deacetylase (COG0774; EC 3.5.1.108): J9318_RS04350 (WP_210561589.1, 303 aa)
  a UDP-3-O-[(3R)-3-hydroxyacyl]-N-acetyl-alpha-D-glucosamine + H2O = a UDP-3-O-[(3R)-3-hydroxyacyl]-alpha-D-glucosamine + acetate
- LpxD, UDP-3-O-[3-hydroxymyristoyl] glucosamine N-acyltransferase (COG1044; EC 2.3.1.191): J9318_RS11055 (WP_210559978.1, 348 aa)
  a UDP-3-O-[(3R)-3-hydroxyacyl]-alpha-D-glucosamine + a (3R)-hydroxyacyl-[ACP] = a UDP-2-N,3-O-bis[(3R)-3-hydroxyacyl]-alpha-D-glucosamine + holo-[ACP] + H(+)
- LpxB, Lipid A disaccharide synthetase (COG0763; EC 2.4.1.182): J9318_RS11040 (WP_210559975.1, 383 aa)
  a lipid X + a UDP-2-N,3-O-bis[(3R)-3-hydroxyacyl]-alpha-D-glucosamine = a lipid A disaccharide + UDP + H(+)
- LpxK, Tetraacyldisaccharide-1-P 4'-kinase (Lipid A 4'-kinase) (COG1663; EC 2.7.1.130): J9318_RS07905 (WP_210559408.1, 344 aa)
  a lipid A disaccharide + ATP = a lipid IVA + ADP + H(+)
- KdsA, 3-deoxy-D-manno-octulosonic acid (KDO) 8-phosphate synthase (COG2877; EC 2.5.1.55): J9318_RS09300 (WP_210562422.1, 285 aa)
  D-arabinose 5-phosphate + phosphoenolpyruvate + H2O = 3-deoxy-alpha-D-manno-2-octulosonate-8-phosphate + phosphate
- KdsB, CMP-2-keto-3-deoxyoctulosonic acid synthetase (COG1212; EC 2.7.7.38): J9318_RS07915 (WP_244731600.1, 265 aa)
  3-deoxy-alpha-D-manno-oct-2-ulosonate + CTP = CMP-3-deoxy-beta-D-manno-octulosonate + diphosphate
- KdtA, 3-deoxy-D-manno-octulosonic-acid transferase (COG1519; EC 2.4.99.12;EC 2.4.99.13): J9318_RS01280 (WP_210560713.1, 447 aa)
  a lipid IVA + CMP-3-deoxy-beta-D-manno-octulosonate = an alpha-Kdo-(2->6)-lipid IVA + CMP + H(+); an alpha-Kdo-(2->6)-lipid IVA + CMP-3-deoxy-beta-D-manno-octulosonate = an alpha-Kdo-(2->4)-alpha-Kdo-(2->6)-lipid IVA + CMP + H(+)
- LpxP, Palmitoleoyl-ACP: Kdo2-lipid-IV acyltransferase (COG1560; EC 2.3.1.242): J9318_RS04960 (WP_210561874.1, 328 aa)
  (9Z)-hexadecenoyl-[ACP] + alpha-Kdo-(2->4)-alpha-Kdo-(2->6)-lipid IVA (E. coli) = (9Z)-hexadecenoyl-(Kdo)2-lipid IVA (E. coli) + holo-[ACP]
